Organism: Oryza punctata
Source: OpunctataCyc enzyme list, placed on PMN pathways by enzyme name (computationally predicted pathway/genome database)

Reaction steps:
1. gibberellin A12 + a reduced [NADPH-hemoprotein reductase] + dioxygen => gibberellin A53 + an oxidized [NADPH-hemoprotein reductase] + H2O (EC 1.14.14)
   enzyme: gibberellin C13 oxidase, encoded by OPUNC03G15660, OPUNC07G24960
2. gibberellin A53 + 2-oxoglutarate + dioxygen => gibberellin44 (open lactone form) + CO2 + succinate (EC 1.14.11)
   enzyme: (gibberellin-53), 2-oxoglutarate:oxygen oxidoreductase, encoded by OPUNC08G07320, OPUNC01G38280, OPUNC02G20370, OPUNC05G14950, OPUNC07G04260
3. gibberellin44 (open lactone form) + 2-oxoglutarate + dioxygen => H2O + gibberellin A19 + succinate + CO2 (EC 1.14.11.12)
   enzyme: (gibberellin-44), 2-oxoglutarate:oxygen oxidoreductase, encoded by OPUNC08G07320, OPUNC01G38280, OPUNC02G20370, OPUNC05G14950, OPUNC07G04260
4. gibberellin A19 + 2-oxoglutarate + dioxygen => H+ + gibberellin A20 + 2 CO2 + succinate (EC 1.14.11)
   enzyme: (gibberellin-19), 2-oxoglutarate:oxygen oxidoreductase, encoded by OPUNC08G07320, OPUNC01G38280, OPUNC02G20370, OPUNC05G14950, OPUNC07G04260
5. gibberellin A20 + 2-oxoglutarate + dioxygen => gibberellin A1 + succinate + CO2 (EC 1.14.11.15)
   no enzyme is linked to this step in the database
6. gibberellin A19 + 2-oxoglutarate + dioxygen => H+ + gibberellin A17 + succinate + CO2 (EC 1.14.11)
   no enzyme is linked to this step in the database
   follows step 3
7. H+ + gibberellin44 (open lactone form) + 2-oxoglutarate + dioxygen => gibberellin A38 + succinate + CO2 + H2O (EC 1.14.11)
   no enzyme is linked to this step in the database
   follows step 2

Genes (7): OPUNC03G15660, OPUNC07G24960, OPUNC08G07320, C20ox2, OPUNC02G20370, OPUNC05G14950, OPUNC07G04260

Pathway name: gibberellin biosynthesis III (early C-13 hydroxylation)

Identifier: PWY-5035
Pathway class: Gibberellin biosynthesis
Linked pathways: gibberellin A12 -> GA12 biosynthesis
Evidence in the reference record: experimental

Summary (from the reference record of this pathway):
General Information: At the time of this review, 136 fully characterized gibberellins (starting with GA1 [PMID 5638147]) have been identified in more than a hundred vascular plant species, seven bacteria and seven fungi [PMID 11986764]. Of these gibberellins only a few have biological activity. Many of the GAs identified early in the history of the discovery of these hormones are the ones which possess the highest biological activity. These include GA1, GA3, GA4, GA5, GA6 and GA7. GA1 is the most active GA for stem elongation in Zea mays and Pisum sativum, while GA4 is the most active GA in Cucurbitaceae and in Arabidopsis thaliana. GA3 (gibberellic acid), on the other hand, has been identified in more than 40 plants and is the major GA in the fungus Gibberella fujikuroi. GA3 is used commercially to promote seed germination, stem elongation and fruit growth. In Lolium, GA5 and GA6 have been shown to enhance flowering, whilst GA1 and GA4 enhanced stem elongation [PMID 12475622]. Gibberellins are diterpenes which, in higher plants, are synthesized in the plastids from glyceraldehyde-3-phosphate and pyruvate via the isopentenyl diphosphate (IPP). They all have either 19 or 20 carbon units grouped into either four or five ring systems (see C20 skeleton and C19 skeleton, respectively). The fifth ring is a lactone ring. GAs containing a tetracyclic ent-gibberellane structure (C20 skeleton) are called C20-GAs, whereas GAs containing a pentacyclic 20-nor-ent-gibberellane structure (C19 skeleton) are called C19-GAs. C20-GAs do not usually have biological activity but can be metabolized to active C19-GAs (note that not all C19-GAs are bioactive). Gibberellins are believed to be synthesized in young tissues of the shoot and also the developing seed. It is uncertain whether young root tissues also produce gibberellins. There is also some evidence that leaves may be the source of some biosynthesis.Active gibberellins show many physiological effects, each depending on the type of gibberellin present as well as the species of plant. Some of the physiological processes stimulated by gibberellins are: i) stimulation of stem elongation by stimulating cell division and elongation, ii) stimulation of bolting/flowering in response to long days, iii) interruption of seed dormancy in plants requiring stratification or light to induce germination, iv) stimulation of enzyme production (α-amylases) in germinating cereal grains for mobilization of seed reserves, v) induction of maleness in dioecious flowers (sex expression), vi) parthenocarpic (seedless) fruit development, and vii) delay of senescence in leaves and citrus fruits. Certain commercial chemicals which are used to stunt growth do so in part because they block the synthesis of gibberellins. Some of these chemicals are phosphon D, amo-1618, cycocel, ancymidol and paclobutrazol (more inhibitors of GA biosynthesis can be found in ). During active growth, the plant will maintain gibberellin homeostasis by metabolizing most gibberellins by rapid hydroxylation to inactive conjugates. Active gibberellin A3 is degraded much slower which helps to explain the symptoms observed in the disease bakanae caused by the rice pathogen Gibberella fujikuroi. This pathogen produces large amounts of GA3 which it secretes. Inactive conjugates might be stored or translocated via the phloem and xylem before their release (activation) at the proper time and in the proper tissue. This Pathway: GA12, the first true gibberellin is synthesized in plastids (see GA12 biosynthesis). It is then further oxidized in the cytosol to a wide range of gibberellins. Depending on the sequence of hydroxylation at the 3β- and 13-positions, parallel pathways branch from GA12 to the C19-GAs, the number and prevalence of these branch pathways varying from species to species. The presence of the early 13-hydroxylation branch pathway, a pathway originating from GA12 via GA53 and leading to the hydroxylated C19 GA1 has been demonstrated in many species including maize, rice, pea and Arabidopsis thaliana [PMID 10557253, 11117879, 9154988, 7630935]. Enzymes: The reactions of this pathway are catalyzed by 2-oxoglutarate-dependent dioxygenases. The first step of this pathway is performed by a gibberellin 13-hydroxylase which to date has not been identified in any of the plant species studied. This elusive enzyme allows for the conversion of GA12 to GA53. The following enzyme of this pathway, gibberellin 20-oxidase, catalyzes the removal of C-20, thereby forming the C19-skeleton in GA20. This enzyme performs the sequential oxidation of C-20 to the alcohol and aldehyde, followed by the removal of the C atom through formation of the 4, 10-lactone ring. The alcohol intermediate (GA44) must be in its open lactone form (free alcohol) to be catalyzed by the enzyme. It is however extracted from plants in its closed δ-lactone form (GIBBERELLIN-44) which is no longer oxidized by GA20-oxidases. Although it is not certain whether this form occurs naturally in planta or is an artifact of the extraction procedure, it is interesting to note that spinach cell-free extracts contain an enzyme able to catalyze the conversion of the δ-lactone form to its free alcohol form. Additional oxidation reactions leading to the formation of growth-active GAs such as GA1 are performed by gibberellin 3-oxidases which, depending on the species, are varyingly regiospecific.
